MapMan bin: Cell cycle organisation > mitosis and meiosis > meiotic recombination > DNA strand exchange
Species: Selaginella moellendorffii
Database: MapMan bin assignment (PLAZA 5.0)
Identifier: 13.3.5.4
Parent bin: Cell cycle organisation > mitosis and meiosis > meiotic recombination
Child terms with annotated genes: Cell cycle organisation > mitosis and meiosis > meiotic recombination > DNA strand exchange > RPA presynaptic filament assembly factor complex (12); Cell cycle organisation > mitosis and meiosis > meiotic recombination > DNA strand exchange > HOP2-MND1 presynaptic filament stabilization complex (2)

Cell cycle organisation > mitosis and meiosis > meiotic recombination > DNA strand exchange > RPA presynaptic filament assembly factor complex (12):
SMO358G0534, SMO274G0007, SMO202G0046, SMO367G1049, SMO062G0004, SMO119G0217, SMO321G0001, SMO286G0019, SMO354G0006, SMO169G0286, SMO115G0028, SMO340G0235

Cell cycle organisation > mitosis and meiosis > meiotic recombination > DNA strand exchange > HOP2-MND1 presynaptic filament stabilization complex (2):
- SMO133G0018
- SMO203G0092
